XMP biosynthesis via de novo pathway in Citrobacter koseri ATCC BAA-895

Class: Purine metabolism. Proteins placed by automatic annotation (unreviewed entries).

Sub-pathway: XMP from IMP
Step 1 of 1: IMP dehydrogenase (EC 1.1.1.205). Genes: guaB (CKO_00279, A8AD79)
  IMP + NAD(+) + H2O = XMP + NADH + H(+) [RHEA:11708]
